One subsystem of Gut microbiome atlas model msp_0069, a genome-scale metabolic model of Bacteroides vulgatus (metagenomic species pangenome msp_0069): 14 reactions.
The model file names no subsystems; reactions are grouped by the subsystem or pathway that their identifiers have in BiGG, VMH, KEGG or MetaCyc, so a group may be only a fragment of its pathway.

1. L-Fuculose-1-phosphate lactaldehyde-lyase, EC 4.1.2.17
   L-Fuculose1-phosphate <-> Glycerone-phosphate + L-Lactaldehyde  (cytosol)

2. L-Rhamnulose-1-phosphate lactaldehyde-lyase, EC 4.1.2.19
   L-Rhamnulose 1-phosphate <-> Glycerone-phosphate + L-Lactaldehyde  (cytosol)

3. L-Rhamnose ketol-isomerase, EC 5.3.1.14
   L-Rhamnose <-> L-Rhamnulose  (cytosol)

4. ATP:L-rhamnulose 1-phosphotransferase, EC 2.7.1.5
   ATP + L-Rhamnulose <-> ADP + L-Rhamnulose 1-phosphate  (cytosol)

5. ATP:6-deoxy-L-galactose 1-phosphotransferase, EC 2.7.1.52
   ATP + L-Fucose <-> ADP + L-Fucose 1-phosphate  (cytosol)

6. L-Fucose ketol-isomerase, EC 5.3.1.25
   L-Fucose <-> L-Fuculose  (cytosol)

7. D-sorbitol-6-phosphate:NAD 2-oxidoreductase, EC 1.1.1.140
   NAD + Sorbitol 6-phosphate <-> NADH + H+ + D-fructose-6-phosphate  (cytosol)

8. Protein-N(pai)-phosphohistidine:sugar N(pai)-phosphotransferase, EC 2.7.1.69
   H+ + D-Mannose + Protein N-pros-phosphohistidine -> D-mannose-6-phosphate + Protein histidine  (cytosol)

9. D-Mannose 6-phosphate 1,6-phosphomutase, EC 5.4.2.8
   D-mannose-6-phosphate <-> D-Mannose1-phosphate  (cytosol)

10. GTP:alpha-D-mannose-1-phosphate guanylyltransferase, EC 2.7.7.13
   GTP + D-Mannose1-phosphate <-> PPi + GDP-mannose  (cytosol)

11. GDPmannose 4,6-hydro-lyase, EC 4.2.1.47
   GDP-mannose -> H2O + GDP-4-dehydro-D-rhamnose  (cytosol)

12. GDP-L-fucose:NADP+ 4-oxidoreductase (3,5-epimerizing), EC 1.1.1.271
   NADPH + H+ + GDP-4-dehydro-D-rhamnose -> NADP + GDP-L-fucose  (cytosol)

13. Protein-N(pai)-phosphohistidine:sugar N(pai)-phosphotransferase, EC 2.7.1.69
   H+ + D-Fructose + Protein N-pros-phosphohistidine -> D-fructose-1-phosphate + Protein histidine  (cytosol)

14. D-Fructose 1-phosphate D-glyceraldehyde-3-phosphate-lyase, EC 4.1.2.13
   D-fructose-1-phosphate -> Glycerone-phosphate + D-Glyceraldehyde  (cytosol)

Subsystem: Fructose and mannose metabolism